Klebsiella planticola RP_3045
=============================

Carbohydrate-active enzymes of this genome, by CAZy family (locus or protein name [GenBank protein]).
Taxonomy ID: 575
Lineage: cellular organisms; Bacteria; Pseudomonadati; Pseudomonadota; Gammaproteobacteria; Enterobacterales; Enterobacteriaceae; Klebsiella
Glycoside Hydrolases (GH) in 72 proteins; GlycosylTransferases (GT) in 48 proteins; Polysaccharide Lyases (PL) in 6 proteins; Carbohydrate Esterases (CE) in 5 proteins; Carbohydrate-Binding Modules (CBM) in 13 proteins

GH1
  O4J57_06960 [WFO57340.1]
  O4J57_18770 [WFO54560.1]
  O4J57_12010 [WFO58261.1]
  O4J57_04585 [WFO56907.1]
  O4J57_05795 [WFO57130.1]
  O4J57_08320 (AscB) [WFO57592.1]
  O4J57_20405 [WFO54862.1]
GH2
  O4J57_29105 (LacZ) [WFO59286.1]
  O4J57_12690 [WFO58377.1]
GH3
  O4J57_08360 (BglX) [WFO57599.1]
  O4J57_15980 [WFO54042.1]
  O4J57_17225 (NagZ) [WFO58745.1]
GH4
  O4J57_16230 [WFO54089.1]
  O4J57_00450 [WFO56158.1]
  O4J57_00070 [WFO56096.1]
  O4J57_25050 [WFO55703.1]
GH5
  O4J57_13400 [WFO58501.1]
GH8
  O4J57_01060 [WFO56267.1]
  O4J57_01110 (BcsZ) [WFO56276.1]
GH13
  O4J57_09500 (AmyA) [WFO57808.1]
  O4J57_03690 [WFO58590.1]
  O4J57_00835 [WFO56230.1]
  O4J57_24410 (TreC) [WFO55585.1]
GH18
  O4J57_16440 [WFO54129.1]
GH20
  O4J57_09380 [WFO57788.1]
  O4J57_24390 [WFO55581.1]
GH23
  O4J57_04210 (MltC) [WFO58599.1]
  O4J57_10200 (EmtA) [WFO57932.1]
  O4J57_06655 (MltF) [WFO57284.1]
  O4J57_23310 (SltY) [WFO55392.1]
  O4J57_25560 [WFO55801.1]
GH23+CBM50+CBM50
  O4J57_22120 (MltD) [WFO55177.1]
GH24
  O4J57_12950 [WFO58701.1]
GH28
  O4J57_14255 (fragment) [WFO53729.1]
  O4J57_17475 [WFO54324.1]
GH31
  O4J57_18740 [WFO54554.1]
GH32
  O4J57_20390 [WFO54860.1]
  O4J57_05065 [WFO56995.1]
GH36
  O4J57_26715 [WFO55998.1]
GH37
  O4J57_10215 [WFO57935.1]
  O4J57_01170 [WFO56287.1]
GH39
  O4J57_08735 [WFO57668.1]
GH42
  O4J57_21125 [WFO54991.1]
  O4J57_24570 [WFO55615.1]
GH43
  O4J57_22715 [WFO55280.1]
GH43+CBM91
  O4J57_08305 [WFO57590.1]
  O4J57_24245 [WFO55554.1]
  O4J57_24045 [WFO55521.1]
GH53
  O4J57_21130 [WFO54992.1]
GH77
  O4J57_01720 (MalQ) [WFO56392.1]
GH88
  O4J57_03645 [WFO56747.1]
GH102
  O4J57_05295 (MltA) [WFO57033.1]
GH103
  O4J57_05875 (MltB) [WFO57146.1]
GH105
  O4J57_09665 [WFO57835.1]
GH108
  O4J57_16860 [WFO54208.1]
  O4J57_25320 [WFO55754.1]
GH127
  O4J57_00810 [WFO56225.1]
GH154
  O4J57_03635 [WFO56745.1]
GH186
  O4J57_14840 [WFO53838.1]
  O4J57_17435 (MdoG) [WFO54318.1]
GHnc
  O4J57_13270 [WFO58480.1]
  O4J57_29800 [WFO59361.1]
  O4J57_00840 [WFO56231.1]
  O4J57_15790 [WFO54006.1]
  O4J57_29520 [WFO59169.1]
  O4J57_28470 [WFO58949.1]
  O4J57_17270 (YceG) [WFO54287.1]
GT2
  O4J57_08720 [WFO57665.1]
  O4J57_00620 [WFO56188.1]
  O4J57_13085 [WFO58447.1]
  O4J57_01350 (ArnC) [WFO56320.1]
  O4J57_01100 (BcsA) [WFO56274.1]
  O4J57_08825 [WFO57683.1]
  O4J57_00630 [WFO56190.1]
  O4J57_21905 [WFO55139.1]
  O4J57_17430 (MdoH) [WFO54317.1]
  O4J57_01425 [WFO56335.1]
  O4J57_08835 [WFO57685.1]
  O4J57_01040 (BcsA) [WFO56264.1]
  O4J57_00695 [WFO56203.1]
GT4
  O4J57_08740 [WFO57669.1]
  O4J57_00640 [WFO56192.1]
  O4J57_00635 [WFO56191.1]
  O4J57_08830 [WFO57684.1]
  O4J57_08730 [WFO57667.1]
GT5
  O4J57_01680 (GlgA) [WFO56384.1]
  O4J57_15370 (GlgA) [WFO53932.1]
GT9
  O4J57_00645 (RfaQ) [WFO56193.1]
  O4J57_00670 (RfaC) [WFO56198.1]
  O4J57_16505 [WFO58741.1]
  O4J57_00655 [WFO56195.1]
  O4J57_30115 [WFO59313.1]
  O4J57_00675 (RfaF) [WFO56199.1]
GT19
  O4J57_22270 (LpxB) [WFO55199.1]
GT20
  O4J57_09650 (OtsA) [WFO57832.1]
GT26
  O4J57_26290 (RffM) [WFO55925.1]
GT28
  O4J57_22815 (MurG) [WFO55300.1]
GT30
  O4J57_00625 (WaaA) [WFO56189.1]
GT35
  O4J57_15365 (GlgP) [WFO53931.1]
  O4J57_01715 (MalP) [WFO56391.1]
  O4J57_01685 (GlgP) [WFO56385.1]
GT51
  O4J57_22425 (MrcB) [WFO55228.1]
  O4J57_01815 (MrcA) [WFO56411.1]
  O4J57_02605 (MtgA) [WFO56559.1]
  O4J57_06835 (PbpC) [WFO57315.1]
GT56
  O4J57_26300 [WFO55927.1]
GT73
  O4J57_00665 [WFO56197.1]
GT83
  O4J57_01365 (ArnT) [WFO56323.1]
GT111+GT8
  O4J57_08815 [WFO57681.1]
GT119
  O4J57_22820 (FtsW) [WFO55301.1]
  O4J57_19655 (MrdB) [WFO54720.1]
GT120
  O4J57_26295 (WzyE) [WFO55926.1]
GT121
  O4J57_00660 [WFO56196.1]
GTnc
  O4J57_08725 [WFO57666.1]
PL9
  O4J57_27080 [WFO56064.1]
PL17
  O4J57_10020 [WFO57901.1]
PL22
  O4J57_05075 [WFO56997.1]
  O4J57_05040 [WFO56990.1]
PL38
  O4J57_10050 [WFO57907.1]
  O4J57_10025 [WFO57902.1]
CE4
  O4J57_17845 (PuuE) [WFO54390.1]
CE8
  O4J57_19050 [WFO54616.1]
CE9
  O4J57_19505 (NagA) [WFO54697.1]
CE11
  O4J57_04040 (LpxC) [WFO56812.1]
  O4J57_22785 (LpxC) [WFO55294.1]
CBM34+GH13
  O4J57_21560 (MalZ) [WFO55073.1]
CBM41+CBM48+GH13
  O4J57_22440 (PulA) [WFO55231.1]
CBM48+GH13
  O4J57_01670 (GlgX) [WFO56382.1]
  O4J57_15380 (GlgB) [WFO53934.1]
  O4J57_01665 (GlgB) [WFO56381.1]
CBM50
  O4J57_05600 (NlpD) [WFO57091.1]
  O4J57_04655 (ActS) [WFO56920.1]
  O4J57_09755 (MepM) [WFO57853.1]